Pathway: beta-Alanine metabolism - Mangrovimonas cancribranchiae
KEGG pathway mcaa00410
Organism: Mangrovimonas cancribranchiae (Prokaryotes > Bacteria > Bacteroidota > Mangrovimonas)
Derived from the reference map by orthology, which does not show that the pathway is active here.
Only part of this genome's gene assignments is listed here.
Class: Metabolism > Metabolism of other amino acids

## Reactions
* beta-Alanine => Pantothenate. ATP + (R)-Pantoate + beta-Alanine <=> AMP + Diphosphate + Pantothenate (R02473, EC 6.3.2.1). Catalysed by pantoate--beta-alanine ligase: panC (R3L15_00085).
* L-Aspartate => beta-Alanine. L-Aspartate <=> beta-Alanine + CO2 (R00489, EC 4.1.1.11). Catalysed by aspartate 1-decarboxylase: R3L15_00090.
